MapMan bin: Lipid metabolism > lipid degradation > phospholipase activities > phospholipase A1 activities > phospholipase A1 (PA-PLA1)
Species: Carpinus fangiana
Database: MapMan bin assignment (PLAZA 5.0)
Identifier: 5.7.2.1.2
Parent bin: Lipid metabolism > lipid degradation > phospholipase activities > phospholipase A1 activities

Genes assigned to this bin (1):
- Cfa008084
